Organism: Brassica rapa
Source: MapMan bin assignment (PLAZA 5.0)

Genes assigned to this bin (1):
- BraA09t42267Z

MapMan bin: Protein translocation > endoplasmic reticulum > GET post-translational insertion system > component GET3
Identifier: 23.3.2.1
Parent bin: Protein translocation > endoplasmic reticulum > GET post-translational insertion system
